Organism: Chitinimonas arctica. Proteins placed by automatic annotation (unreviewed entries).

Other members. Genes: efp (FNU76_02590, A0A516SB02)

Pathway: polypeptide chain elongation (protein biosynthesis) in Chitinimonas arctica.
